EMBL GEMs Algoriphagus resistens NH1: Aromatic Compounds Degradation, B Ketoadipate pathway
Organism: Algoriphagus resistens NH1
5 reactions and 2 genes.
The model file names no subsystems; reactions are grouped by the subsystem or pathway that their identifiers have in BiGG, VMH, KEGG or MetaCyc, so a group may be only a fragment of its pathway.

reaction | equation | compartment | EC | gene rule | PMID
Dehydroshikimate dehydratase | 3-Dehydroshikimate -> H2O + 3,4-Dihydroxybenzoate | cytosol | 4.2.1.118 | WP_057936362.1 | -
Protocatechuate 3 4 dioxygenase | O2 + 3,4-Dihydroxybenzoate -> 2 H+ + Cis,cis-Butadiene-1,2,4-tricarboxylate | cytosol | 1.13.11.3 | - | -
MUCCY kt | H+ + Cis,cis-Butadiene-1,2,4-tricarboxylate -> 4-Carboxymuconolactone | cytosol | 5.5.1.2 | - | -
4CMLCL kt | H+ + 4-Carboxymuconolactone -> CO2 + 5-Oxo-4,5-dihydrofuran-2-acetate | cytosol | 4.1.1.44 | - | -
3-oxoadipate enol-lactone hydrolase | H2O + 5-Oxo-4,5-dihydrofuran-2-acetate -> H+ + 3-Oxoadipate | cytosol | 3.1.1.24 | WP_057937960.1 | -